UDP-N-acetyl-alpha-D-glucosamine biosynthesis in Heyndrickxia camelliae

Class: Nucleotide-sugar biosynthesis. Proteins placed by automatic annotation (unreviewed entries).

Sub-pathway: UDP-N-acetyl-alpha-D-glucosamine from N-acetyl-alpha-D-glucosamine 1-phosphate
Step 1 of 1: UDP-N-acetylglucosamine diphosphorylase (EC 2.7.7.23); glucosamine-1-phosphate N-acetyltransferase (EC 2.3.1.157). Genes: glmU (CWO92_21755, A0A2N3LE93)
  N-acetyl-alpha-D-glucosamine 1-phosphate + UTP + H(+) = UDP-N-acetyl-alpha-D-glucosamine + diphosphate [RHEA:13509]
  alpha-D-glucosamine 1-phosphate + acetyl-CoA = N-acetyl-alpha-D-glucosamine 1-phosphate + CoA + H(+) [RHEA:13725]
